A KEGG organism pathway
Organism: Canis lupus familiaris (dog) (Eukaryotes > Animals > Mammals > Carnivora)
Projected from a reference pathway through KEGG orthologs, so not all of it need apply to this organism.

Interactions and regulation (reference wiring, genes placed by orthology):
Key: -> activation, -| inhibition, => induced expression, =| repressed expression, --- binding, -+- dissociation, ..> indirect effect, -/- lost interaction, ... state change.
RAC1 -> the complex of WASF1/WASF2/WASF3 + ABI1 + NCKAP1/NCKAP1L + CYFIP1/CYFIP2 + BRK1
CYTH2 group (CYTH2, CYTH4, CYTH1, CYTH3) -> ARF6
ARF6 -> ARF1/ARL17A
ARF1/ARL17A -> the complex of WASF1/WASF2/WASF3 + ABI1 + NCKAP1/NCKAP1L + CYFIP1/CYFIP2 + BRK1
ARHGEF1 -> RHOA; CDC42/119866928 [CDC42]
CDC42/119866928 [CDC42] -> ACTB/ACTG1 (indirect effect)
RHOA -> ACTB/ACTG1 (indirect effect)
WASF1/WASF2/WASF3 -> ACTR2 group (ACTR2, ACTR3, ACTR3B, ARPC5, ARPC5L, ARPC4, ARPC3, ARPC1B, ARPC1A, ARPC2)
ACTR2 group -> ACTB/ACTG1
MYO1H group (MYO1H, MYO1C, MYO1E, MYO1B, MYO1F, MYO1D, MYO1A, MYO1G, MYO5A, MYO5B, MYO5C, MYO6, MYO10, MYH14, MYH10, MYH11, MYH9) --- ACTB/ACTG1
RAC1 -> WASF2
WASF2 -> ACTR2 group
F2 -> LPAR1 group (LPAR1, LPAR2, LPAR4, LPAR5, F2R)
LPAR1 group -> GNA12/GNA13
GNA12/GNA13 -> ARHGEF1/ARHGEF11/ARHGEF12
ARHGEF1/ARHGEF11/ARHGEF12 -> RHOA
RHOA -> ROCK1/ROCK2
1-Acyl-sn-glycerol 3-phosphate -> LPAR1 group
NHERF1 -> EZR
EZR -> RHOA (indirect effect)
TUBA5 group (TUBA5, TUBA1C, TUBA4A, TUBA8, TUBAL3, 106557476 [TUBA], 119866377 [TUBA], 477570 [TUBA], 608051 [TUBA], 610636 [TUBA]) -| ARHGEF2
ARHGEF2 -> RHOA
CDC42/119866928 [CDC42] -> WASL
WASL -> ACTR2 group
TUBB4A group (TUBB4A, TUBB4B, TUBB3, TUBB, TUBB2A, TUBB6, TUBB1, 478702 [TUBB], 491231 [TUBB]) -| ARHGEF2
IL1B -> IL1R1
IL1R1 -> the complex of MYD88 + TIRAP
PTPN6/PTPN11/100683481 [PTPN11] -| TRAF6
TRAF6 -> the complex of TAB1/TAB2/TAB3 + MAP3K7
the complex of TAB1/TAB2/TAB3 + MAP3K7 -> the complex of IKBKB + CHUK (phosphorylation)
the complex of TAB1/TAB2/TAB3 + MAP3K7 -> MAPK3/MAPK1; MAPK9/MAPK8/MAPK10; MAPK14 group (MAPK14, MAPK11, MAPK12, MAPK13) (indirect effect)
the complex of IKBKB + CHUK phosphorylates NFKBIA/NFKBIB
NFKBIA/NFKBIB -+- the complex of RELA + NFKB1
the complex of RELA + NFKB1 => TNF; IL1B; IL6; CXCL8
MAPK9/MAPK8/MAPK10 -> FOS/JUN (phosphorylation)
FOS/JUN => TNF; IL1B; IL6; CXCL8
MAPK3/MAPK1 -> FOS/JUN (phosphorylation)
MAPK14 group -> FOS/JUN (phosphorylation)
NCK1/NCK2 -> WIPF3/WIPF1/WIPF2
WIPF3/WIPF1/WIPF2 -> WASL
Lipopolysaccharide -> TLR4
TLR4 -> the complex of MYD88 + TIRAP
TLR5 -> MYD88
MYD88 -> IRAK1/IRAK4
IRAK1/IRAK4 -> TRAF6
RPS3 -> RELA
TNF -> TNFRSF1A
TNFRSF1A -> TRADD; the complex of FADD + TRADD
TRADD -> TRAF2
TRAF2 -> RIPK1
RIPK1 -> the complex of TAB1/TAB2/TAB3 + MAP3K7
the complex of FADD + TRADD -> CASP8
CASP8 -> CASP3; CASP7
GAPDH group (GAPDH, 100683724 [GAPDH], 100685666 [GAPDH], 100688969 [GAPDH], 102151775 [GAPDH], 102152592 [GAPDH], 102154094 [GAPDH], 106558049 [GAPDH], 106558132 [GAPDH], 106558345 [GAPDH], 106559470 [GAPDH], 106559694 [GAPDH], 106560188 [GAPDH], 111089999 [GAPDH], 111094513 [GAPDH], 477441 [GAPDH], 481849 [GAPDH], 610338 [GAPDH]) -> TRAF2
TNFSF10 -> 100688321 [TNFRSF10A_B]
100688321 [TNFRSF10A_B] -> FADD
FADD -> CASP8
FASLG -> FAS
FAS -> FADD
TMBIM6/102153358 [TMBIM6] -| BAK1; BAX
BAX -> CYCS/100689004 [CYC] (indirect effect)
CYCS/100689004 [CYC] -> CASP9
CASP9 -> CASP3; CASP7
BAK1 -> CYCS/100689004 [CYC] (indirect effect)
ABCF2 -| CASP9 (indirect effect)
NLRP3 -> PYCARD
Lipopolysaccharide -> CASP4

Genes:
100683724: glyceraldehyde-3-phosphate dehydrogenase-like isoform X1 [K00134; EC 1.2.1.12]
100685666: LOW QUALITY PROTEIN: glyceraldehyde-3-phosphate dehydrogenase-like isoform X3 [K00134; EC 1.2.1.12]
100688969: glyceraldehyde-3-phosphate dehydrogenase-like isoform X1 [K00134; EC 1.2.1.12]
102151775: LOW QUALITY PROTEIN: glyceraldehyde-3-phosphate dehydrogenase-like isoform X1 [K00134; EC 1.2.1.12]
102152592: LOW QUALITY PROTEIN: glyceraldehyde-3-phosphate dehydrogenase-like [K00134; EC 1.2.1.12]
102154094: glyceraldehyde-3-phosphate dehydrogenase-like [K00134; EC 1.2.1.12]
106558049: glyceraldehyde-3-phosphate dehydrogenase-like [K00134; EC 1.2.1.12]
106558132: glyceraldehyde-3-phosphate dehydrogenase-like isoform X1 [K00134; EC 1.2.1.12]
106558345: LOW QUALITY PROTEIN: glyceraldehyde-3-phosphate dehydrogenase-like isoform X4 [K00134; EC 1.2.1.12]
106559470: glyceraldehyde-3-phosphate dehydrogenase-like [K00134; EC 1.2.1.12]
106559694: LOW QUALITY PROTEIN: glyceraldehyde-3-phosphate dehydrogenase-like isoform X1 [K00134; EC 1.2.1.12]
106560188: glyceraldehyde-3-phosphate dehydrogenase-like isoform X1 [K00134; EC 1.2.1.12]
111089999: glyceraldehyde-3-phosphate dehydrogenase-like isoform X1 [K00134; EC 1.2.1.12]
111094513: LOW QUALITY PROTEIN: glyceraldehyde-3-phosphate dehydrogenase-like isoform X5 [K00134; EC 1.2.1.12]
GAPDH (403755): glyceraldehyde-3-phosphate dehydrogenase [K00134; EC 1.2.1.12]
477441: glyceraldehyde-3-phosphate dehydrogenase-like isoform X1 [K00134; EC 1.2.1.12]
481849: glyceraldehyde-3-phosphate dehydrogenase-like [K00134; EC 1.2.1.12]
610338: LOW QUALITY PROTEIN: glyceraldehyde-3-phosphate dehydrogenase-like [K00134; EC 1.2.1.12]
F2 (100856539): prothrombin [K01313; EC 3.4.21.5]
BAX (403523): apoptosis regulator BAX [K02159]
CASP3 (403567): caspase-3 isoform X2 [K02187; EC 3.4.22.56]
FADD (611694): FAS-associated death domain protein isoform X1 [K02373]
NFKB1 (442859): nuclear factor NF-kappa-B p105 subunit [K02580]
NFKBIB (484519): NF-kappa-B inhibitor beta isoform X2 [K02581]
RIPK1 (102152063): receptor-interacting serine/threonine-protein kinase 1 isoform X1 [K02861; EC 2.7.11.1]
RPS3 (476804): 40S ribosomal protein S3 [K02985]
TNF (403922): tumor necrosis factor [K03156]
TNFRSF1A (403634): tumor necrosis factor receptor superfamily member 1A isoform X5 [K03158]
TRADD (611262): tumor necrosis factor receptor type 1-associated DEATH domain protein isoform X2 [K03171]
TRAF2 (480673): TNF receptor-associated factor 2 isoform X2 [K03173; EC 2.3.2.27]
TRAF6 (100688110): TNF receptor-associated factor 6 [K03175; EC 2.3.2.27]
F2R (488942): proteinase-activated receptor 1 isoform X2 [K03914]
LPAR4 (491978): lysophosphatidic acid receptor 4 [K04275]
LPAR1 (474800): lysophosphatidic acid receptor 1 isoform X1 [K04289]
LPAR2 (484802): lysophosphatidic acid receptor 2 isoform X1 [K04291]
GNA12 (102154318): guanine nucleotide-binding protein subunit alpha-12 isoform X3 [K04346]
MAPK3 (100855877): mitogen-activated protein kinase 3 [K04371; EC 2.7.11.24]
MAPK1 (477575): mitogen-activated protein kinase 1 [K04371; EC 2.7.11.24]
MAPK3 (479790): mitogen-activated protein kinase 3 [K04371; EC 2.7.11.24]
FOS (490792): proto-oncogene c-Fos [K04379]
IL1R1 (481328): interleukin-1 receptor type 1 isoform X1 [K04386]
FASLG (442968): tumor necrosis factor ligand superfamily member 6 [K04389]
FAS (486469): tumor necrosis factor receptor superfamily member 6 isoform X2 [K04390]
RAC1 (403955): ras-related C3 botulinum toxin substrate 1 precursor [K04392]
CDC42 (119863888): cell division control protein 42 homolog isoform X1 [K04393]
119866928: cell division control protein 42 homolog [K04393]
CDC42 (403934): cell division cycle 42 (GTP binding protein, 25kDa) [K04393]
CASP4 (403724): caspase-1 [K04394; EC 3.4.22.57, 3.4.22.64]
CASP7 (486896): caspase-7 isoform X1 [K04397; EC 3.4.22.60]
CASP8 (488473): caspase-8 [K04398; EC 3.4.22.61]
CASP9 (487432): caspase-9 [K04399; EC 3.4.22.62]
TAB1 (481245): TGF-beta-activated kinase 1 and MAP3K7-binding protein 1 isoform X1 [K04403]
TAB2 (484028): TGF-beta-activated kinase 1 and MAP3K7-binding protein 2 isoform X2 [K04404]
PAK1 (607885): serine/threonine-protein kinase PAK 1 [K04409; EC 2.7.11.1]
PAK2 (612814): serine/threonine-protein kinase PAK 2 isoform X2 [K04410; EC 2.7.11.1]
MAP3K7 (102156745): mitogen-activated protein kinase kinase kinase 7 isoform X1 [K04427; EC 2.7.11.25]
MAPK9 (474652): mitogen-activated protein kinase 9 isoform X4 [K04440; EC 2.7.11.24]
MAPK8 (477746): mitogen-activated protein kinase 8 isoform X1 [K04440; EC 2.7.11.24]
MAPK10 (478464): mitogen-activated protein kinase 10 isoform X1 [K04440; EC 2.7.11.24]
MAPK14 (403856): mitogen-activated protein kinase 14 [K04441; EC 2.7.11.24]
MAPK11 (607019): mitogen-activated protein kinase 11 isoform X2 [K04441; EC 2.7.11.24]
MAPK12 (607023): mitogen-activated protein kinase 12 isoform X1 [K04441; EC 2.7.11.24]
MAPK13 (612821): mitogen-activated protein kinase 13 [K04441; EC 2.7.11.24]
JUN (609429): transcription factor AP-1 [K04448]
CHUK (477796): inhibitor of nuclear factor kappa-B kinase subunit alpha isoform X3 [K04467; EC 2.7.11.10]
RHOA (403954): transforming protein RhoA [K04513]
ROCK1 (480181): rho-associated protein kinase 1 isoform X1 [K04514; EC 2.7.11.39]
ROCK2 (482970): rho-associated protein kinase 2 isoform X1 [K04514, K17388; EC 2.7.11.39, 2.7.11.39]
IL1B (403974): interleukin-1 beta [K04519]
GNA13 (490901): guanine nucleotide-binding protein subunit alpha-13 isoform X1 [K04639]
TNFSF10 (100174780): tumor necrosis factor ligand superfamily member 10 [K04721]
100688321: tumor necrosis factor receptor superfamily member 10A-like isoform X1 [K04722]
MYD88 (477024): myeloid differentiation primary response protein MyD88 [K04729]
IRAK1 (492247): interleukin-1 receptor-associated kinase 1 isoform X1 [K04730; EC 2.7.11.1]
IRAK4 (486601): interleukin-1 receptor-associated kinase 4 isoform X2 [K04733; EC 2.7.11.1]
NFKBIA (480291): NF-kappa-B inhibitor alpha [K04734]
RELA (483729): transcription factor p65 isoform X2 [K04735]
TIRAP (609544): toll/interleukin-1 receptor domain-containing adapter protein isoform X1 [K05403]
IL6 (403985): interleukin-6 precursor [K05405]
IL18 (403796): interleukin-18 precursor [K05482]
BAIAP2 (403473): BAI1-associated protein 2 [K05627]
ACTB (403580): actin, cytoplasmic 1 [K05692]
ACTG1 (442937): actin, gamma 1 [K05692]
ACTG1 (475923): actin, cytoplasmic 2 [K05692]
PTPN6 (486717): tyrosine-protein phosphatase non-receptor type 6 [K05697; EC 3.1.3.48]
TJP1 (403752): tight junction protein 1 (zona occludens 1) [K05701]
FYN (475032): tyrosine-protein kinase Fyn isoform X2 [K05703; EC 2.7.10.2]
SRC (485864): proto-oncogene tyrosine-protein kinase Src isoform X1 [K05704; EC 2.7.10.2]
ITGB1 (477956): integrin beta-1 isoform X1 [K05719]
PAK3 (492067): serine/threonine-protein kinase PAK 3 isoform X20 [K05733; EC 2.7.11.1]
WASF2 (487343): WAS protein family, member 2 [K05748]
CYFIP1 (479001): cytoplasmic FMR1 interacting protein 1 [K05749]
CYFIP2 (479317): cytoplasmic FMR1 interacting protein 2 [K05749]
NCKAP1 (478828): NCK-associated protein 1 [K05750]
NCKAP1L (486492): NCK-associated protein 1-like [K05750]
BRK1 (607701): K05752 chromosome 3 open reading frame 10 [K05752]
WASF1 (475024): WAS protein family, member 1 [K05753]
ARPC5 (480037): actin related protein 2/3 complex, subunit 5, 16kDa [K05754]
ARPC5L (612856): actin related protein 2/3 complex, subunit 5-like [K05754]
ARPC4 (106560075): actin-related protein 2/3 complex subunit 4 [K05755]
ARPC4 (476540): actin related protein 2/3 complex, subunit 4, 20kDa [K05755]
ARPC3 (100856747): actin-related protein 2/3 complex subunit 3 isoform X2 [K05756]
ARPC1B (479744): actin related protein 2/3 complex, subunit 1B, 41kDa [K05757]
ARPC1A (479745): actin related protein 2/3 complex, subunit 1A, 41kDa [K05757]
ARPC2 (478907): actin related protein 2/3 complex, subunit 2, 34kDa [K05758]
WASF3 (477331): wiskott-Aldrich syndrome protein family member 3 isoform X1 [K06083]
CLDN5 (100684266): claudin-5 [K06087]
CLDN34 (100686536): claudin-34 [K06087]
CLDN23 (100687225): claudin-23 [K06087]
CLDN4 (100856416): claudin-4 [K06087]
CLDN3 (403648): claudin-3 [K06087]
CLDN2 (403649): claudin-2 [K06087]
CLDN10 (476963): claudin-10 isoform X3 [K06087]
CLDN18 (477079): claudin-18 isoform X1 [K06087]
CLDN8 (478401): claudin-8 [K06087]
CLDN24 (482918): putative claudin-24 [K06087]
482919: claudin-22 [K06087]
CLDN17 (487720): claudin-17 [K06087]
CLDN14 (487751): claudin-14 [K06087]
CLDN11 (488160): claudin-11 [K06087]
CLDN25 (489401): putative claudin-25 [K06087]
CLDN7 (489466): claudin-7 [K06087]
CLDN6 (490048): claudin-6 [K06087]
CLDN9 (490049): claudin-9 [K06087]
CLDN19 (607005): claudin-19 isoform X2 [K06087]
CLDN1 (608207): claudin-1 [K06087]
CLDN16 (608218): claudin-16 isoform X2 [K06087]
CLDN15 (608226): claudin-15 isoform X1 [K06087]
CLDN12 (608397): claudin-12 [K06087]
CLDN20 (608935): claudin-20 [K06087]
OCLN (403844): occludin [K06088]
HCLS1 (100684969): hematopoietic lineage cell-specific protein isoform X1 [K06106]
CTTN (610283): src substrate cortactin isoform X1 [K06106]
ABCF2 (482806): ATP-binding cassette sub-family F member 2 isoform X12 [K06185]
ABL1 (491292): tyrosine-protein kinase ABL1 isoform X2 [K06619; EC 2.7.10.2]
111097183: LOW QUALITY PROTEIN: immunoglobulin gamma-1 heavy chain-like isoform X1 [K06856]
uncharacterized LOC607427 (607427): K06856 immunoglobulin heavy chain [K06856]
IKBKB (482839): inhibitor of nuclear factor kappa-B kinase subunit beta isoform X1 [K07209; EC 2.7.11.10]
100683481: tyrosine-protein phosphatase non-receptor type 11-like isoform X1 [K07293; EC 3.1.3.48]
PTPN11 (477488): tyrosine-protein phosphatase non-receptor type 11 isoform X1 [K07293; EC 3.1.3.48]
NCK1 (485677): NCK adaptor protein 1 [K07365]
TUBA5 (100855995): tubulin alpha-8 chain-like isoform X3 [K07374]
TUBA1C (100856405): tubulin alpha-1C chain [K07374]
106557476: tubulin alpha-1A chain [K07374]
119866377: tubulin alpha-1B chain [K07374]
477570: tubulin alpha-3 chain [K07374]
TUBA4A (478918): tubulin alpha-4A chain isoform X2 [K07374]
TUBA8 (486762): tubulin alpha-8 chain isoform X12 [K07374]
TUBAL3 (487148): tubulin alpha chain-like 3 [K07374]
608051: tubulin alpha-3 chain [K07374]
610636: tubulin alpha-1B chain isoform X2 [K07374]
TUBB4A (100855815): tubulin beta-4A chain isoform X1 [K07375]
TUBB4B (102153202): tubulin beta-4B chain isoform X2 [K07375]
TUBB3 (102154194): tubulin beta-3 chain [K07375]
TUBB (474830): tubulin beta chain [K07375]
TUBB2A (478701): tubulin beta-2A chain [K07375]
478702: tubulin beta-2B chain [K07375]
TUBB6 (480213): tubulin beta-6 chain [K07375]
TUBB1 (485950): tubulin beta-1 chain [K07375]
491231: LOW QUALITY PROTEIN: tubulin beta chain [K07375]
ARHGEF12 (479409): rho guanine nucleotide exchange factor 12 isoform X1 [K07532]
RAB1A (403774): ras-related protein Rab-1A [K07874]
ARF1 (100856517): ADP-ribosylation factor 1 [K07937]
ARL17A (480487): ADP-ribosylation factor-like 17-like [K07937]
ARF6 (490679): ADP-ribosylation factor 6 [K07941]
EZR (484056): ezrin [K08007]
LPAR5 (486724): lysophosphatidic acid receptor 5 [K08390]
100689004: cytochrome c [K08738]
CYCS (475258): cytochrome c [K08738]
CXCL8 (403850): interleukin-8 precursor [K10030]
TLR4 (403417): toll-like receptor 4 precursor [K10160]
TLR5 (488605): toll-like receptor 5 [K10168]
MYH14 (100688336): myosin-14 isoform X3 [K10352]
MYH10 (479497): myosin-10 isoform X6 [K10352]
MYH11 (479836): myosin-11 isoform X1 [K10352]
MYH9 (481280): myosin-9 [K10352]
MYO1H (100685393): unconventional myosin-Ih isoform X11 [K10356]
MYO1C (100855443): unconventional myosin-Ic isoform X1 [K10356]
MYO1E (478325): unconventional myosin-Ie [K10356]
MYO1B (478846): unconventional myosin-Ib isoform X1 [K10356]
MYO1F (485011): unconventional myosin-If [K10356]
MYO1D (491153): unconventional myosin-Id isoform X1 [K10356]
MYO1A (607315): unconventional myosin-Ia [K10356]
MYO1G (608648): unconventional myosin-Ig [K10356]
MYO5A (478312): unconventional myosin-Va isoform X1 [K10357]
MYO5B (480220): unconventional myosin-Vb [K10357]
MYO5C (487555): unconventional myosin-Vc [K10357]
MYO6 (481884): unconventional myosin-VI isoform X1 [K10358]
NUCLEOLIN (608445): nucleolin [K11294]
ARHGEF1 (100856354): rho guanine nucleotide exchange factor 1 isoform X4 [K12330]
ARHGEF11 (490402): rho guanine nucleotide exchange factor 11 isoform X1 [K12331]
MYO10 (489261): unconventional myosin-X isoform X7 [K12559]
ARHGEF2 (403498): rho guanine nucleotide exchange factor 2 isoform A [K12791]
TAB3 (491807): TGF-beta-activated kinase 1 and MAP3K7-binding protein 3 isoform X1 [K12793]
PYCARD (100856347): apoptosis-associated speck-like protein containing a CARD [K12799]
NLRP3 (490576): NACHT, LRR and PYD domains-containing protein 3 isoform X2 [K12800]
NHERF1 (483299): Na(+)/H(+) exchange regulatory cofactor NHE-RF1 [K13365]
SEC24C (100855957): protein transport protein Sec24C isoform X2 [K14007]
SEC24D (478523): protein transport protein Sec24D isoform X1 [K14007]
SEC24A (481510): protein transport protein Sec24A [K14007]
SEC24B (487898): protein transport protein Sec24B isoform X2 [K14007]
BAK1 (481744): bcl-2 homologous antagonist/killer [K14021]
ACTR2 (481396): actin-related protein 2 isoform X2 [K17260]
CYTH2 (476423): cytohesin-2 isoform X2 [K18441]
CYTH4 (481270): cytohesin-4 isoform X2 [K18441]
CYTH1 (608079): cytohesin-1 isoform X4 [K18441]
CYTH3 (609100): cytohesin-3 isoform X1 [K18441]
ACTR3 (403702): actin-related protein 3 [K18584]
ACTR3B (475549): actin-related protein 3B isoform X4 [K18584]
WIPF3 (100684384): WAS/WASL-interacting protein family member 3 [K19475]
WIPF1 (488409): WAS/WASL-interacting protein family member 1 [K19475]
WIPF2 (608186): WAS/WASL-interacting protein family member 2 [K19475]
NCK2 (481319): NCK adaptor protein 2 [K19862]
BAIAP2L1 (479748): brain-specific angiogenesis inhibitor 1-associated protein 2-like protein 1 isoform X2 [K20127]
TMED10 (610559): transmembrane emp24 domain-containing protein 10 [K20352]
102153358: Bax inhibitor 1 [K21889]
TMBIM6 (477614): Bax inhibitor 1 [K21889]
WASL (475213): Wiskott-Aldrich syndrome-like [K23612]
ABI1 (607247): abl interactor 1 [K23649]

The pathway described above: Pathogenic Escherichia coli infection - Canis lupus familiaris (dog)
KEGG pathway cfa05130
Class: Human Diseases > Infectious disease: bacterial

Enteropathogenic E. coli (EPEC) and enterohemorrhagic E. coli (EHEC) are closely related pathogenic strains of Escherichia coli. The hallmark of EPEC/EHEC infections is induction of attaching and effacing (A/E) lesions that damage intestinal epithelial cells. The capacity to form A/E lesions is encoded mainly by the locus of enterocyte effacement (LEE) pathogenicity island. Tir, Map, EspF, EspG are known LEE-encoded effector proteins secreted via the type III secretion system, which is also LEE-encoded, into the host cell. EPEC and EHEC Tir's link the extracellular bacterium to the cell cytoskeleton. Map and EspF are involved in mitochondrion membrane permeabilization. EspG interacts with tubulins and stimulates microtubule destabilization. LEE-encoded adhesin or intimin (Eae) is exported via the general secretory pathway to the periplasm, where it is inserted into the outer membrane. In addition to Tir, two potential host cell-carried intimin receptors, beta1 integrin (ITGB1) and nucleolin (NCL), have so far been identified. The distinguishing feature of EHEC is the elaboration of Shiga-like toxin (Stx). Stx cleaves ribosomal RNA, thereby disrupting protein synthesis and killing the intoxicated epithelial or endothelial cells.
